One subsystem of 2583452.3 (emmamglass/ProbioticsAndWomensHealth), a genome-scale metabolic model of Amedibacterium intestinale: 5 reactions and 7 genes.
The model file names no subsystems; reactions are grouped by the subsystem or pathway that their identifiers have in BiGG, VMH, KEGG or MetaCyc, so a group may be only a fragment of its pathway.
Identifiers like cbut:ATN24_07660 are KEGG genes, often of other species, which seem to stand in for this genome's matching genes.

reaction | equation | compartment | EC | gene rule | PMID
3'-Phospho-5'-Adenylyl Sulfate 3'-Phosphohydrolase | 3-phosphoadenylylsulfate + H2O -> Phosphate + APS | cytosol | 3.1.3.7 | cbut:ATN24_07660 or aarg:Aargi30884_03900 or absi:A9CBEGH2_02940 | -
Amp,Sulfite:Acceptor Oxidoreductase (Adenosine-5'-Phosphosulfate-Forming) | APS + FADH2 -> Sulfite + FAD + AMP + H+ | cytosol | 1.8.99.2 | med:MELS_1712 | -
alkanesulfonate, reduced-FMN:oxygen oxidoreductase | Alkanesulfonate + O2 + FMNH2 <-> H2O + FMN + Sulfite + RCHO | cytosol | 1.14.14.5 | lao:AOX59_16365 or pam:PANA_1376 | -
Sulfite Reductase (Ferredoxin) | 6 H+ + Sulfite + 6 Reducedferredoxin <-> 3 H2O + H2S + 6 Oxidizedferredoxin | cytosol | 1.8.7.1 | absi:A9CBEGH2_09460 | -
Methanethiol:oxygen oxidoreductase | H2O + O2 + MTTL -> H2O2 + Formaldehyde + H+ + H2S | cytosol | 1.8.3.4 | - | -

Genes: med:MELS_1712, cbut:ATN24_07660, aarg:Aargi30884_03900, absi:A9CBEGH2_02940, lao:AOX59_16365, pam:PANA_1376, absi:A9CBEGH2_09460

Subsystem: Sulfur metabolism